Regulon: LOC104247827 targets (part 1 of 2)
Species: Nicotiana sylvestris
Database: PlantRegMap

Genes with the motif in their promoter (2588):
LOC104242367 LOC104234275 LOC104247789 LOC104217314 LOC104230094 LOC104232145 LOC104247399 LOC104215011 LOC104221071 LOC104245881 LOC104210183 LOC104243325 LOC104230452 LOC104241602 LOC104235934 LOC104237981 LOC104233349 LOC104229226 LOC104216421 LOC104225401 LOC104233446 LOC104210002 LOC104219789 LOC104244329 LOC104238819
LOC104241801 LOC104232488 LOC104222327 LOC104212215 LOC104232096 LOC104213416 LOC104218451 LOC104234525 LOC104223277 LOC104235277 LOC104212962 LOC104233807 LOC104238134 LOC104234180 LOC104228756 LOC104226941 LOC104249769 LOC104221078 LOC104215906 LOC104228981 LOC104238733 LOC104233558 LOC104238564 LOC104237492 LOC104249470
LOC104214209 LOC104211835 LOC104234967 LOC104236824 LOC104236668 LOC104219679 LOC104249061 LOC104214748 LOC104222921 LOC104232659 LOC104246194 LOC104212372 LOC104233258 LOC104218057 LOC104229939 LOC104226572 LOC104238317 LOC104224978 LOC104230300 LOC104214202 LOC104249951 LOC104214664 LOC104212252 LOC104213556 LOC104214516
LOC104210427 LOC104227931 LOC104214404 LOC104241517 LOC104228384 LOC104228156 LOC104232800 LOC104214449 LOC104228423 LOC104241528 LOC104243568 LOC104235535 LOC104248977 LOC104222181 LOC104210017 LOC104238265 LOC104228553 LOC104219109 LOC104240757 LOC104213946 LOC104247447 LOC104244145 LOC104217122 LOC104235484 LOC104244074
LOC104239949 LOC104246579 LOC104213881 LOC104231985 LOC104248641 LOC104219151 LOC104220774 LOC104247647 LOC104223511 LOC104241402 LOC104238456 LOC104243927 LOC104227193 LOC104225825 LOC104226500 LOC104248567 LOC104237707 LOC104245922 LOC104233109 TRNAK-UUU LOC104236293 LOC104223103 LOC104245795 LOC104244846 LOC104225362
LOC104222357 LOC104216304 LOC104219747 LOC104221120 LOC104230189 LOC104248143 LOC104210467 LOC104225578 LOC104224586 LOC104238769 LOC104225010 LOC104210111 LOC104248842 LOC104227892 LOC104212844 LOC104218544 LOC104250060 LOC104217412 LOC104237863 LOC104222832 LOC104246982 LOC104218565 LOC104241020 LOC104236628 LOC104236811
LOC104224832 LOC104224859 LOC104236699 LOC104248313 LOC104221445 LOC104248637 LOC104238065 LOC104238978 LOC104223431 LOC104218692 LOC104242667 LOC104244019 LOC104239663 LOC104242470 LOC104213870 LOC104225344 LOC104233784 LOC104238423 LOC104241493 LOC104234519 LOC104237250 LOC104211312 LOC104237386 LOC104232565 LOC104211463
LOC104219493 LOC104226224 LOC104227457 LOC104247694 LOC104245094 LOC104223946 LOC104242336 LOC104218094 LOC104247168 LOC104226246 LOC104230254 LOC104228858 LOC104215675 LOC104231087 LOC104217884 LOC104226493 LOC104212486 LOC104218047 LOC104221979 LOC104241484 LOC104249157 LOC104232771 LOC104235133 LOC104219612 LOC104212061
LOC104231480 LOC104241935 LOC104223902 LOC104238419 LOC104240523 LOC104211853 LOC104239771 LOC104245242 LOC104233329 LOC104216361 LOC104235600 LOC104242250 LOC104216115 LOC104241551 LOC104230091 LOC104218882 LOC104234091 LOC104216360 LOC104221152 LOC104212135 LOC104244929 LOC104218680 LOC104237912 LOC104247824 LOC104232088
LOC104227837 LOC104248824 LOC104246806 LOC104217730 LOC104217419 LOC104218549 LOC104214137 LOC104215254 LOC104223083 LOC104210716 LOC104219336 LOC104241985 LOC104226611 LOC104235006 LOC104221422 LOC104235459 LOC104224798 LOC104244346 LOC104215907 LOC104210518 LOC104231092 LOC104222361 LOC104236934 LOC104213795 LOC104234806
LOC104216546 LOC104246949 LOC104231501 LOC104217070 LOC104217853 LOC104245655 LOC104243572 LOC104219220 LOC104212646 LOC104214238 LOC104216140 LOC104222104 LOC104233816 LOC104234506 LOC104229106 LOC104249172 LOC104217038 LOC104215407 LOC104217438 TRNAI-UAU LOC104234448 LOC104223686 LOC104210029 LOC104220361 LOC104225809
LOC104212545 LOC104230723 LOC104242258 LOC104233220 LOC104211649 LOC104221130 LOC104224790 LOC104216680 LOC104217558 LOC104247294 LOC104242434 LOC104235421 LOC104232445 LOC104242766 LOC104235290 LOC104219274 LOC104219351 LOC104222192 LOC104217248 LOC104246158 LOC104240345 LOC104210684 LOC104214955 LOC104228946 LOC104244862
LOC104233682 LOC104244781 LOC104227860 LOC104229356 LOC104235223 LOC104249498 LOC104247117 LOC104239619 LOC104234648 LOC104232875 LOC104217651 LOC104226778 LOC104249401 LOC104222000 LOC104245583 LOC104244782 LOC104212152 LOC104242360 LOC104222422 LOC104238901 LOC104221788 LOC104246596 LOC104248904 LOC104211857 LOC104219457
LOC104249243 LOC104227471 LOC104231142 LOC104244756 LOC104247290 LOC104232197 LOC104233354 TRNAS-GCU LOC104218114 LOC104237055 LOC104249396 LOC104248483 LOC104222931 LOC104249053 LOC104246791 LOC104235017 LOC104240053 LOC104212044 LOC104239304 LOC104220394 LOC104241667 LOC104243347 LOC104217994 LOC104240181 LOC104226123
LOC104226277 LOC104218761 LOC104236225 LOC104213095 LOC104217358 LOC104243786 LOC104219382 LOC104233695 LOC104228832 LOC104212013 LOC104218731 LOC104230280 LOC104225184 LOC104216743 LOC104249906 LOC104226057 LOC104232244 LOC104237816 LOC104234826 LOC104213664 LOC104242356 LOC104237536 LOC104219299 LOC104227716 TRNAQ-UUG
LOC104214990 LOC104227135 LOC104243662 LOC104247950 LOC104228612 LOC104225479 LOC104249573 LOC104214755 LOC104224746 LOC104245965 LOC104242712 LOC104229227 LOC104226620 LOC104228718 LOC104238622 LOC104232900 LOC104225619 LOC104210532 LOC104211871 LOC104233072 LOC104224057 LOC104236049 LOC104211182 LOC104231703 LOC104216564
TRNAQ-CUG LOC104221031 LOC104218435 LOC104230482 LOC104217593 LOC104222347 LOC104224393 LOC104246830 LOC104213047 LOC104232516 LOC104234009 LOC104233913 LOC104219685 LOC104248516 LOC104231237 LOC104234167 LOC104225239 LOC104236875 LOC104247566 LOC104237550 LOC104243936 LOC104228763 LOC104245675 LOC104218887 LOC104238728
LOC104240032 LOC104240309 LOC104211341 LOC104237970 LOC104220640 LOC104221284 LOC104244535 LOC104234084 LOC104235265 LOC104232320 LOC104242968 LOC104210329 LOC104222552 LOC104240134 LOC104244260 LOC104232411 LOC104237901 LOC104225020 LOC104229609 LOC104220279 LOC104226915 LOC104224324 LOC104215501 LOC104249570 LOC104221439
LOC104237593 LOC104231610 LOC104210570 LOC104246183 LOC104213238 LOC104219820 LOC104212852 LOC104233845 LOC104247896 LOC104216433 LOC104230929 LOC104237665 LOC104229017 LOC104248597 LOC104228557 LOC104242331 LOC104224059 LOC104240789 LOC104219751 LOC104225609 LOC104217223 LOC104236654 LOC104247181 LOC104235835 LOC104246423
LOC104212763 LOC104249041 LOC104227622 LOC104242224 LOC104243427 LOC104246447 LOC104225187 LOC104231779 LOC104226150 LOC104236490 LOC104226265 LOC104217191 LOC104216664 LOC104248579 LOC104222123 LOC104241753 LOC104236200 LOC104249314 LOC104217208 LOC104241155 LOC104223669 LOC104223225 LOC104240154 LOC104222507 LOC104222214
LOC104222115 LOC104211441 LOC104225687 LOC104225633 LOC104242024 LOC104219014 LOC104216138 LOC104218687 LOC104240716 LOC104226183 LOC104242795 LOC104233332 LOC104211276 LOC104238182 trnS LOC104233885 LOC104234562 LOC104223812 LOC104244446 LOC104211389 LOC104217599 LOC104222979 LOC104236970 LOC104215442 LOC104246341
LOC104236512 LOC104245091 LOC104249296 LOC104232524 LOC104213246 LOC104219043 LOC104212606 LOC104249270 LOC104241691 LOC104210320 LOC104227796 LOC104219378 LOC104247732 LOC104228394 LOC104213963 LOC104245736 LOC104248870 LOC104215720 LOC104236964 LOC104233902 LOC104227381 LOC104238767 LOC104240475 LOC104211353 LOC104243688
LOC104247843 LOC104212484 LOC104215529 LOC104226780 LOC104227384 LOC104248937 LOC104212634 LOC104245801 LOC104226971 LOC104228068 LOC104215571 LOC104211862 LOC104226587 LOC104217131 LOC104228308 LOC104214411 LOC104232558 LOC104228229 LOC104244647 LOC104211783 LOC104238711 LOC104236452 LOC104231325 LOC104228927 LOC104213839
LOC104225418 LOC104248522 LOC104233376 LOC104213833 LOC104224078 LOC104228520 LOC104227712 LOC104216296 LOC104222196 LOC104230281 LOC104238839 LOC104233750 LOC104238987 LOC104234986 LOC104221995 LOC104231505 LOC104240410 LOC104240933 LOC104213729 LOC104211354 LOC104239902 LOC104227056 LOC104233323 LOC104215242 LOC104212034
LOC104244305 LOC104245645 LOC104222197 LOC104219668 LOC104233228 LOC104215669 LOC104231149 LOC104227088 LOC104212932 LOC104234355 LOC104227694 LOC104239901 LOC104243367 LOC104216584 LOC104237343 LOC104222763 LOC104232527 LOC104221502 LOC104233080 LOC104215889 LOC104225890 LOC104214926 LOC104221430 LOC104237726 LOC104246008
LOC104240212 LOC104243326 LOC104233881 LOC104230020 LOC104245688 LOC104248758 LOC104244728 LOC104220677 LOC104231791 LOC104239166 LOC104238323 LOC104230292 LOC104235182 LOC104216789 LOC104236233 LOC104238492 LOC104230919 LOC104224793 LOC104219595 LOC104211588 LOC104212817 LOC104229240 LOC104242653 LOC104242303 LOC104225291
LOC104243921 LOC104239530 NisyCp029 LOC104234259 LOC104250120 LOC104245524 LOC104234435 LOC104238297 LOC104247778 LOC104216864 LOC104246754 LOC104236078 LOC104236349 LOC104227582 LOC104219767 LOC104223831 LOC104243220 LOC104233355 LOC104225587 LOC104236865 LOC104224015 LOC104237666 LOC104224008 LOC104220771 LOC104236385
TRNAA-AGC LOC104224662 LOC104243441 LOC104246635 LOC104229861 LOC104249320 LOC104244576 LOC104215524 LOC104211890 LOC104244545 LOC104227423 LOC104239055 LOC104224829 LOC104234715 LOC104245408 LOC104238004 LOC104242955 LOC104236646 LOC104223118 LOC104220234 LOC104238141 LOC104226072 LOC104214603 LOC104215211 LOC104215488
LOC104217557 LOC104218995 LOC104234580 LOC104238938 LOC104249386 LOC104227154 LOC104238677 LOC104250179 LOC104230429 LOC104237780 LOC104239088 LOC104223659 LOC104242580 LOC104219319 LOC104219636 LOC104239540 LOC104225084 LOC104224643 LOC104243637 LOC104236310 LOC104229363 LOC104213490 LOC104217570 LOC104231107 LOC104247763
LOC104229015 LOC104224742 LOC104212794 LOC104244187 LOC104213424 LOC104216636 LOC104235628 LOC104219207 LOC104234865 LOC104240502 LOC104241650 LOC104249094 LOC104236033 LOC104221027 LOC104237683 LOC104224415 LOC104214082 LOC104210401 LOC104221875 LOC104225037 LOC104213975 LOC104234325 LOC104235018 LOC104227696 LOC104213111
LOC104211421 LOC104236433 LOC104229177 LOC104247321 LOC104226305 LOC104221080 LOC104234628 LOC104246485 LOC104213178 LOC104229987 LOC104224625 LOC104214347 LOC104233739 LOC104215075 LOC104222765 LOC104234046 TRNAS-GGA LOC104242187 LOC104246169 LOC104212534 LOC104235858 LOC104210283 LOC104221186 LOC104246659 LOC104248879
LOC104229080 LOC104227940 LOC104223909 LOC104229916 LOC104218538 LOC104249645 LOC104219258 LOC104230045 LOC104210046 LOC104230141 LOC104217001 LOC104223634 LOC104218364 LOC104239076 LOC104215552 LOC104246925 LOC104237302 LOC104242242 LOC104247138 LOC104240690 LOC104232467 LOC104211840 LOC104233787 LOC104234623 LOC104219944
LOC104210906 LOC104213731 LOC104210350 LOC104229331 LOC104245699 LOC104214220 LOC104227525 LOC104248643 LOC104215119 LOC104236355 LOC104249862 LOC104230477 LOC104248783 LOC104214597 LOC104230239 LOC104239704 LOC104221015 LOC104210527 LOC104243627 LOC104244886 LOC104232266 LOC104210410 LOC104211836 LOC104239920 LOC104219703
LOC104237766 LOC104224997 LOC104230657 LOC104214770 LOC104231753 LOC104231676 LOC104236861 LOC104239590 LOC104248259 LOC104242162 LOC104238979 LOC104222564 LOC104220069 LOC104214658 LOC104232186 LOC104243859 LOC104219005 LOC104227565 LOC104220087 LOC104222994 LOC104230296 LOC104228537 LOC104232146 LOC104227105 LOC104244412
LOC104249352 LOC104225818 LOC104232059 LOC104238210 LOC104211748 LOC104233374 LOC104243943 LOC104229495 LOC104235069 LOC104238611 LOC104213647 LOC104233120 LOC104235564 LOC104225277 LOC104247518 LOC104215615 LOC104215298 LOC104223734 LOC104227536 LOC104222967 LOC104212518 LOC104221260 LOC104224846 LOC104245382 LOC104219888
LOC104221306 LOC104238072 LOC104215447 LOC104233493 LOC104218610 LOC104235309 LOC104215592 LOC104239026 LOC104237537 LOC104232139 LOC104233811 LOC104221074 LOC104230803 LOC104229507 LOC104226850 LOC104215548 LOC104228627 LOC104215810 LOC104238832 LOC104212411 LOC104230335 LOC104231876 LOC104225470 LOC104245311 LOC104248632
LOC104213041 LOC104241044 LOC104227472 LOC104223979 LOC104242023 LOC104223313 LOC104231817 LOC104235452 LOC104222679 LOC104217973 LOC104245467 LOC104224248 LOC104212659 LOC104249290 LOC104215909 LOC104228930 LOC104237052 LOC104234788 LOC104222331 LOC104240856 LOC104241485 LOC104248221 LOC104243854 LOC104224383 LOC104218917
LOC104238132 LOC104228187 LOC104218598 LOC104223368 LOC104215428 LOC104230670 LOC104240328 LOC104222797 LOC104249947 LOC104223275 LOC104215146 LOC104230461 LOC104235268 LOC104239223 LOC104219390 LOC104224915 LOC104220018 LOC104224652 LOC104213342 LOC104230503 LOC104244198 LOC104219102 LOC104221689 LOC104243418 LOC104223140
LOC104245573 LOC104210675 LOC104221911 LOC104219760 LOC104234762 LOC104220806 LOC104228193 LOC104233366 LOC104245701 LOC104226665 LOC104226025 LOC104220611 LOC104226932 LOC104227452 LOC104214640 LOC104225242 LOC104249436 LOC104234925 LOC104229946 LOC104225008 LOC104248407 LOC104218347 LOC104220017 LOC104234136 LOC104224464
LOC104228916 LOC104215774 LOC104228544 LOC104239299 LOC104223241 LOC104232485 LOC104237936 LOC104231903 LOC104237101 LOC104210094 LOC104211347 LOC104243635 LOC104246951 LOC104234777 LOC104242761 LOC104243052 LOC104238852 LOC104214858 LOC104212769 LOC104234793 LOC104227766 LOC104246832 LOC104237827 LOC104242874 LOC104246056
LOC104233756 LOC104230518 LOC104216179 LOC104237393 LOC104214490 LOC104211680 LOC104211126 LOC104239358 LOC104232437 LOC104224022 LOC104231522 LOC104215575 LOC104215271 LOC104240297 LOC104227865 LOC104236267 LOC104247856 LOC104225295 LOC104221952 ycf3 LOC104210877 LOC104237570 LOC104219098 LOC104238632 LOC104220495
LOC104244945 LOC104226114 LOC104228210 LOC104234447 LOC104245697 LOC104216148 LOC104249152 LOC104222132 LOC104246575 LOC104216737 LOC104249680 LOC104243761 LOC104233105 LOC104231750 LOC104210985 LOC104237847 LOC104224463 LOC104215259 LOC104235691 LOC104210216 LOC104234295 LOC104221567 LOC104221661 LOC104213888 LOC104225936
LOC104226271 LOC104217468 LOC104250057 LOC104228010 LOC104225930 LOC104233382 LOC104212081 LOC104225993 LOC104243262 LOC104240018 LOC104246621 LOC104227550 LOC104248145 LOC104218461 LOC104223751 LOC104218903 LOC104228503 LOC104223124 LOC104223418 LOC104213836 LOC104228223 LOC104236951 LOC104222827 LOC104219673 LOC104225333
LOC104220878 TRNAL-UAA LOC104244042 LOC104226939 LOC104236144 LOC104247282 LOC104215707 LOC104249182 LOC104215825 LOC104210169 LOC104249194 TRNAV-AAC LOC104236398 LOC104215022 LOC104238498 LOC104249568 LOC104213716 LOC104244394 LOC104221061 LOC104232464 LOC104237611 LOC104219591 LOC104212362 LOC104229803 LOC104223167
LOC104241209 LOC104231035 LOC104216451 LOC104247483 LOC104210930 LOC104226950 LOC104223029 LOC104249677 LOC104240609 LOC104240697 LOC104230672 LOC104237907 LOC104250166 LOC104248435 LOC104213485 LOC104220084 LOC104242361 LOC104211901 LOC104217391 LOC104232546 LOC104236857 TRNAL-CAA LOC104225380 LOC104242804 LOC104244845
LOC104214432 LOC104237774 LOC104225117 LOC104222657 LOC104225022 LOC104245924 LOC104219314 LOC104222812 LOC104249277 LOC104222438 LOC104227614 LOC104232483 LOC104241293 LOC104229755 LOC104226502 LOC104242067 LOC104219497 LOC104232083 LOC104233944 LOC104229151 LOC104220909 LOC104238327 LOC104233131 LOC104249611 LOC104238510
LOC104215362 LOC104236145 LOC104230486 LOC104234880 LOC104217065 LOC104210122 LOC104225195 LOC104219438 LOC104228769 LOC104245241 LOC104247597 LOC104238924 LOC104240253 LOC104248363 LOC104222570 LOC104222819 LOC104218799 LOC104247111 LOC104249903 LOC104225004 LOC104235537 LOC104221680 LOC104222167 LOC104250121 LOC104236535
LOC104223730 LOC104214199 LOC104233048 LOC104210839 LOC104225515 LOC104241468 LOC104215274 LOC104228182 LOC104237999 LOC104241834 LOC104212919 LOC104228837 LOC104214562 LOC104211237 LOC104217702 LOC104224900 LOC104236101 LOC104223697 LOC104220388 LOC104250014 LOC104218718 LOC104246181 LOC104233388 LOC104218820 LOC104221967
LOC104245907 LOC104215184 LOC104233360 LOC104239067 LOC104227638 LOC104224902 LOC104247206 LOC104248152 LOC104219914 LOC104237262 LOC104220006 LOC104220405 LOC104227221 LOC104250167 LOC104246801 LOC104243558 LOC104230979 LOC104241121 LOC104240693 LOC104218714 LOC104250056 LOC104247257 LOC104246105 LOC104242984 LOC104221297
LOC104220655 LOC104211586 LOC104244193 LOC104225701 LOC104246508 LOC104230151 LOC104236545 LOC104218735 LOC104210247 LOC104221393 LOC104238252 LOC104216597 LOC104249787 LOC104249878 LOC104231382 LOC104236199 LOC104249017 LOC104221934 LOC104223095 LOC104238900 LOC104243805 LOC104244279 LOC104245921 LOC104229483 LOC104214410
LOC104210552 LOC104237471 LOC104237781 LOC104225579 LOC104227632 LOC104214392 LOC104240061 LOC104222206 LOC104248882 LOC104229934 LOC104228005 LOC104245061 LOC104213003 LOC104245692 LOC104212951 LOC104245817 LOC104245610 LOC104223360 LOC104233732 LOC104217381 LOC104245132 LOC104247981 LOC104250069 LOC104246644 LOC104220713
LOC104237123 LOC104222504 LOC104219512 LOC104232603 LOC104218674 LOC104247792 LOC104212286 LOC104227014 LOC104243160 LOC104244269 LOC104230375 LOC104223363 TRNAL-UAG LOC104221253 LOC104215625 LOC104234176 LOC104240141 LOC104231393 LOC104243576 LOC104228710 LOC104246507 LOC104242118 LOC104248694 LOC104240250 LOC104224080
